L-threonine biosynthesis in Streptomyces roseus

Class: Amino-acid biosynthesis. Proteins placed by automatic annotation (unreviewed entries).

Sub-pathway: L-threonine from L-aspartate
Step 1 of 5: aspartate kinase (EC 2.7.2.4). Genes: ACS04_14825 (A0A0J6XQP7)
  L-aspartate + ATP = 4-phospho-L-aspartate + ADP [RHEA:23776]
Step 2 of 5: aspartate-semialdehyde dehydrogenase (EC 1.2.1.11). Genes: asd (ACS04_30260, A0A0J6XGE9), asd (ACS04_26920, A0A0J6XJI3)
  L-aspartate 4-semialdehyde + phosphate + NADP(+) = 4-phospho-L-aspartate + NADPH + H(+) [RHEA:24284]
Step 3 of 5: homoserine dehydrogenase (EC 1.1.1.3). Genes: ACS04_11205 (A0A0J6XNQ5)
  L-homoserine + NAD(+) = L-aspartate 4-semialdehyde + NADH + H(+) [RHEA:15757]
  L-homoserine + NADP(+) = L-aspartate 4-semialdehyde + NADPH + H(+) [RHEA:15761]
Step 4 of 5: homoserine kinase (EC 2.7.1.39). Genes: thrB (ACS04_11195, A0A0J6XTW9)
  L-homoserine + ATP = O-phospho-L-homoserine + ADP + H(+) [RHEA:13985]
Step 5 of 5: threonine synthase (EC 4.2.3.1). Genes: ACS04_11200 (A0A0J6XSJ1)
  O-phospho-L-homoserine + H2O = L-threonine + phosphate [RHEA:10840]
